[NiFe] hydrogenase maturation in Nautilia profundicola AmH

Class: Protein modification. Proteins placed by automatic annotation (unreviewed entries).

Member. Genes: hypF (NAMH_0580, B9L8N7)
  C-terminal L-cysteinyl-[HypE protein] + carbamoyl phosphate + ATP + H2O = C-terminal S-carboxamide-L-cysteinyl-[HypE protein] + AMP + phosphate + diphosphate + H(+) [RHEA:55636]
